EMBL GEMs Pedobacter luteus DSM 22385: Nucleotide Salvage Pathway
Organism: Pedobacter luteus DSM 22385
95 reactions and 49 genes.
The model file names no subsystems; reactions are grouped by the subsystem or pathway that their identifiers have in BiGG, VMH, KEGG or MetaCyc, so a group may be only a fragment of its pathway.

reaction | equation | compartment | EC | gene rule | PMID
ADK1: Adenylate kinase | AMP + ATP ⇌ 2 ADP | cytosol | 2.7.4.3 | WP_079703869.1 | -
ADK3: Adentylate kinase (GTP) | AMP + GTP ⇌ ADP + GDP | cytosol | 2.7.4.4 | WP_079702766.1 or WP_079703869.1 | -
ADNCYC: Adenylate cyclase | ATP → CAMP + Diphosphate | cytosol | 4.6.1.1 | - | -
PDE1: 3',5'-cyclic-nucleotide phosphodiesterase | CAMP + H2O → AMP + H+ | cytosol | 3.1.4.53 | WP_079703512.1 | -
AMPN: AMP nucleosidase | AMP + H2O → Adenine + Alpha-D-Ribose 5-phosphate | cytosol | 3.2.2.4 | WP_079703967.1 | -
ADD: Adenine deaminase | Adenine + H+ + H2O → Hypoxanthine + Ammonium | cytosol | 3.5.4.2 | WP_079702642.1 | -
HXAND: Hypoxanthine dehydrogenase | H2O + Hypoxanthine + Nicotinamide adenine dinucleotide → H+ + Nicotinamide adenine dinucleotide - reduced + Xanthine | cytosol | 1.17.1.4 | WP_079700569.1 or WP_079701953.1 | -
PUNP7: Purine-nucleoside phosphorylase (Xanthosine) | Phosphate + Xanthosine ⇌ Alpha-D-Ribose 1-phosphate + Xanthine | cytosol | 2.4.2.1 | WP_079702202.1 | -
PUNP1: Purine-nucleoside phosphorylase (Adenosine) | Adenosine + Phosphate ⇌ Adenine + Alpha-D-Ribose 1-phosphate | cytosol | 2.4.2.1 | WP_079702202.1 | -
ADPT: Adenine phosphoribosyltransferase | Adenine + 5-Phospho-alpha-D-ribose 1-diphosphate → AMP + Diphosphate | cytosol | 2.4.2.8 | WP_079700615.1 | -
PUNP2: Purine-nucleoside phosphorylase (Deoxyadenosine) | Deoxyadenosine + Phosphate ⇌ 2-Deoxy-D-ribose 1-phosphate + Adenine | cytosol | 2.4.2.1 | WP_079702202.1 | -
DURIPP: Deoxyuridine phosphorylase | Deoxyuridine + Phosphate ⇌ 2-Deoxy-D-ribose 1-phosphate + Uracil | cytosol | 2.4.2.4 | WP_079702202.1 | -
PUNP4: Purine-nucleoside phosphorylase (Deoxyguanosine) | Deoxyguanosine + Phosphate ⇌ 2-Deoxy-D-ribose 1-phosphate + Guanine | cytosol | 2.4.2.4 | WP_079702202.1 | -
PUNP6: Purine-nucleoside phosphorylase (Deoxyinosine) | Deoxyinosine + Phosphate ⇌ 2-Deoxy-D-ribose 1-phosphate + Hypoxanthine | cytosol | 2.4.2.4 | WP_079702202.1 | -
TMDPP: Thymidine phosphorylase | Phosphate + Thymidine ⇌ 2-Deoxy-D-ribose 1-phosphate + Thymine | cytosol | 2.4.2.4 | - | -
HXPRT: Hypoxanthine phosphoribosyltransferase (Hypoxanthine) | Hypoxanthine + 5-Phospho-alpha-D-ribose 1-diphosphate → IMP + Diphosphate | cytosol | 2.4.2.8 | WP_079702988.1 | -
NTD11: 5'-nucleotidase (IMP) | H2O + IMP → Inosine + Phosphate | cytosol | 3.1.3.5 | WP_079703653.1 or WP_079704136.1 | -
PUNP5: Purine-nucleoside phosphorylase (Inosine) | Inosine + Phosphate ⇌ Hypoxanthine + Alpha-D-Ribose 1-phosphate | cytosol | 2.4.2.15 | WP_079702202.1 | -
PUNP3: Purine-nucleoside phosphorylase (Guanosine) | Guanosine + Phosphate ⇌ Guanine + Alpha-D-Ribose 1-phosphate | cytosol | 2.4.2.15 | WP_079702202.1 | -
GUAD: Guanine deaminase | Guanine + H+ + H2O → Ammonium + Xanthine | cytosol | 3.5.4.3 | WP_079700645.1 | -
XAND: Xanthine dehydrogenase | H2O + Nicotinamide adenine dinucleotide + Xanthine → H+ + Nicotinamide adenine dinucleotide - reduced + Urate | cytosol | 1.17.1.4 | WP_079700569.1 or WP_079701953.1 | -
GUAPRT: Guanine phosphoribosyltransferase | Guanine + 5-Phospho-alpha-D-ribose 1-diphosphate → GMP + Diphosphate | cytosol | 2.4.2.8 | WP_079700615.1 or WP_079702988.1 | -
GK1: Guanylate kinase (GMP:ATP) | ATP + GMP ⇌ ADP + GDP | cytosol | 2.7.4.8 | WP_079702766.1 | -
NTD9: 5'-nucleotidase (GMP) | GMP + H2O → Guanosine + Phosphate | cytosol | 3.1.3.5 | WP_079703653.1 or WP_079704135.1 or WP_079704136.1 | -
PYNP2r: Pyrimidine-nucleoside phosphorylase (uracil) | Phosphate + Uridine ⇌ Alpha-D-Ribose 1-phosphate + Uracil | cytosol | 2.4.2.3 | WP_079701283.1 | -
UPPRT: Uracil phosphoribosyltransferase | 5-Phospho-alpha-D-ribose 1-diphosphate + Uracil → Diphosphate + UMP | cytosol | 2.4.2.9 | WP_079700720.1 or WP_079702401.1 | -
NTD2: 5'-nucleotidase (UMP) | H2O + UMP → Phosphate + Uridine | cytosol | 3.1.3.5 | WP_079703243.1 or WP_079703653.1 or WP_079704135.1 or WP_079704136.1 | -
URIK1: Uridine kinase  ATPUridine | ATP + Uridine → ADP + H+ + UMP | cytosol | 2.7.1.48 | WP_079701228.1 | -
UMPK: UMP kinase | ATP + UMP ⇌ ADP + UDP | cytosol | 2.7.4.4 | WP_079700723.1 or WP_079702803.1 | -
URIK2: Uridine kinase (GTP:Uridine) | GTP + Uridine → GDP + H+ + UMP | cytosol | 2.7.1.48 | WP_079701228.1 | -
AP4AS: Ap4A synthetase | 2 ATP + H+ → P1,P4-Bis(5'-adenosyl) tetraphosphate + Diphosphate | cytosol | 2.7.7 | WP_079701883.1 | -
AP4AH: Ap4A hydrolase | P1,P4-Bis(5'-adenosyl) tetraphosphate + H2O → 2 ADP + 2 H+ | cytosol | 3.6.1.41 | - | -
ATPHs: ATP amine hydrolysis (spontaneous) | ATP + H+ + H2O → ITP + Ammonium | cytosol | 3.5.4.18 | none (spontaneous) | -
ADK4: Adentylate kinase (ITP) | AMP + ITP ⇌ ADP + IDP | cytosol | - | WP_079703869.1 | -
NTP10: Nucleoside-triphosphatase (ITP) | H2O + ITP → H+ + IDP + Phosphate | cytosol | 3.6.1.5 | WP_079703331.1 | -
NTPP9: Nucleoside triphosphate pyrophosphorylase (itp) | H2O + ITP → H+ + IMP + Diphosphate | cytosol | 3.6.1.8 | WP_079700754.1 or WP_079702462.1 | -
CSND: Cytosine deaminase | Cytosine + H+ + H2O → Ammonium + Uracil | cytosol | 3.5.4.1 | WP_079702839.1 | -
CYTK1: Cytidylate kinase (CMP) | ATP + CMP ⇌ ADP + CDP | cytosol | 2.7.4.25 | WP_079700723.1 | -
NDPK3: Nucleoside-diphosphate kinase (ATP:CDP) | ATP + CDP ⇌ ADP + CTP | cytosol | 2.7.4.6 | WP_079702444.1 | -
NTP5: Nucleoside-triphosphatase (CTP) | CTP + H2O → CDP + H+ + Phosphate | cytosol | 3.6.1.5 | WP_079703331.1 | -
PYK4: Pyruvate kinase(4) | CDP + H+ + Phosphoenolpyruvate → CTP + Pyruvate | cytosol | 2.7.1.40 | WP_079702759.1 | -
NTPP4: Nucleoside triphosphate pyrophosphorylase (ctp) | CTP + H2O → CMP + H+ + Diphosphate | cytosol | 3.6.1.8 | WP_079700754.1 | -
RNDR3: Ribonucleoside-diphosphate reductase (CDP) | CDP + Reduced thioredoxin → DCDP + H2O + Oxidized thioredoxin | cytosol | 1.17.4.1 | WP_079700654.1 or WP_079703249.1 | -
CYTK2: Cytidylate kinase (dCMP) | ATP + DCMP ⇌ ADP + DCDP | cytosol | 2.7.4.25 | WP_079700723.1 | -
NDPK7: Nucleoside-diphosphate kinase (ATP:dCDP) | ATP + DCDP ⇌ ADP + DCTP | cytosol | 2.7.4.6 | WP_079702444.1 | -
DCTPD: DCTP deaminase | DCTP + H+ + H2O → DUTP + Ammonium | cytosol | 3.5.4.13 | WP_079700700.1 or WP_079703191.1 | -
DUTPDP: DUTP diphosphatase | DUTP + H2O → DUMP + H+ + Diphosphate | cytosol | 3.6.1.23 | WP_079703291.1 | -
NTD1: 5'-nucleotidase (dUMP) | DUMP + H2O → Deoxyuridine + Phosphate | cytosol | 3.1.3.89 | WP_079703243.1 or WP_079703653.1 or WP_079704135.1 | -
DURIK1: Deoxyuridine kinase (ATP:Deoxyuridine) | ATP + Deoxyuridine → ADP + DUMP + H+ | cytosol | 2.7.1.21 | WP_079702025.1 | -
TMDS: Thymidylate synthase | DUMP + 5,10-Methylenetetrahydrofolate → 7,8-Dihydrofolate + DTMP | cytosol | 2.1.1.45 | WP_079701582.1 | -
DTMPK: DTMP kinase | ATP + DTMP ⇌ ADP + DTDP | cytosol | 2.7.4.9 | - | -
NDPK4: Nucleoside-diphosphate kinase (ATP:dTDP) | ATP + DTDP ⇌ ADP + DTTP | cytosol | 2.7.4.6 | WP_079702444.1 | -
NTPP7: Nucleoside triphosphate pyrophosphorylase (dttp) | DTTP + H2O → DTMP + H+ + Diphosphate | cytosol | 3.6.1.19 | WP_079700754.1 | -
NTD5: 5'-nucleotidase (dTMP) | DTMP + H2O → Phosphate + Thymidine | cytosol | 3.1.3.89 | WP_079703243.1 or WP_079703653.1 or WP_079704135.1 | -
TMDK1: Thymidine kinase (ATP:thymidine) | ATP + Thymidine → ADP + DTMP + H+ | cytosol | 2.7.1.21 | WP_079702025.1 | -
URIDK2r: Uridylate kinase (dUMP) | ATP + DUMP ⇌ ADP + DUDP | cytosol | 2.7.4.9 | WP_079700723.1 | -
NDPK6: Nucleoside-diphosphate kinase (ATP:dUDP) | ATP + DUDP ⇌ ADP + DUTP | cytosol | 2.7.4.6 | WP_079702444.1 | -
NTPP3: Nucleoside triphosphate pyrophosphorylase (dctp) | DCTP + H2O → DCMP + H+ + Diphosphate | cytosol | 3.6.1.65 | WP_079700754.1 | -
NTD3: 5'-nucleotidase (dCMP) | DCMP + H2O → Deoxycytidine + Phosphate | cytosol | 3.1.3.89 | WP_079703653.1 or WP_079704135.1 | -
DCYTD: Deoxycytidine deaminase | Deoxycytidine + H+ + H2O → Deoxyuridine + Ammonium | cytosol | 3.5.4.5 | WP_079703670.1 | -
DGUNC: Diguanylate cyclase | 2 GTP → 2 Diphosphate + Cyclic diguanosine monophosphate | cytosol | - | WP_079700829.1 or WP_079701101.1 or WP_079701311.1 or WP_079701389.1 or WP_079701618.1 or WP_079702612.1 or WP_079703271.1 | -
GTPH1: GTP diphosphohydrolase | GTP + 2 H2O → GMP + 2 H+ + 2 Phosphate | cytosol | 3.6.1.5 | WP_079702262.1 | -
GTPHs: GTP amine hydrolysis (spontaneous) | GTP + H+ + H2O → Ammonium + XTP | cytosol | - | none (spontaneous) | -
NTPP11: Nucleoside triphosphate pyrophosphorylase (xtp) | H2O + XTP → H+ + Diphosphate + Xanthosine 5'-phosphate | cytosol | 3.6.1.66 | WP_079702462.1 | -
NTD10: 5'-nucleotidase (XMP) | H2O + Xanthosine 5'-phosphate → Phosphate + Xanthosine | cytosol | 3.1.3.5 | WP_079703653.1 or WP_079704135.1 or WP_079704136.1 | -
LDGUNPD: Linear diguanylate phosphodiesterase | H2O + 5-Phosphoguanylyl(3->5)guanosine → 2 GMP + H+ | cytosol | - | - | -
NDPK1: Nucleoside-diphosphate kinase (ATP:GDP) | ATP + GDP ⇌ ADP + GTP | cytosol | 2.7.4.6 | WP_079702444.1 | -
NDPK2: Nucleoside-diphosphate kinase (ATP:UDP) | ATP + UDP ⇌ ADP + UTP | cytosol | 2.7.4.6 | WP_079702444.1 | -
NTPP8: Nucleoside triphosphate pyrophosphorylase (utp) | H2O + UTP → H+ + Diphosphate + UMP | cytosol | 3.6.1.8 | WP_079700754.1 | -
NNATr: Nicotinate-nucleotide adenylyltransferase | ATP + H+ + Nicotinate D-ribonucleotide ⇌ Deamino-NAD+ + Diphosphate | cytosol | 2.7.7.18 | WP_079702767.1 | -
NTD4: 5'-nucleotidase (CMP) | CMP + H2O → Cytidine + Phosphate | cytosol | 3.1.3.91 | WP_079703653.1 or WP_079704135.1 or WP_079704136.1 | -
CYTD: Cytidine deaminase | Cytidine + H+ + H2O → Ammonium + Uridine | cytosol | 3.5.4.5 | WP_079703670.1 | -
CYTDK1: ATP:cytidine 5'-phosphotransferase | ATP + Cytidine → ADP + CMP + H+ | cytosol | 2.7.1.48 | WP_079701228.1 | -
CYTDK2: Cytidine kinase (GTP) | Cytidine + GTP → CMP + GDP + H+ | cytosol | 2.7.1.48 | WP_079701228.1 | -
NTD7: 5'-nucleotidase (AMP) | AMP + H2O → Adenosine + Phosphate | cytosol | 3.1.3.5 | WP_079703653.1 or WP_079704135.1 or WP_079704136.1 | -
ADNK1: Adenosine kinase | Adenosine + ATP → ADP + AMP + H+ | cytosol | 2.7.1.74 | WP_079701803.1 or WP_079703511.1 or WP_079703869.1 | -
NTP3: Nucleoside-triphosphatase (GTP) | GTP + H2O → GDP + H+ + Phosphate | cytosol | 3.6.5.6 | WP_079703331.1 | -
NTPP2: Nucleoside triphosphate pyrophosphorylase (gtp) | GTP + H2O → GMP + H+ + Diphosphate | cytosol | 3.6.1.8 | WP_079700754.1 or WP_079701794.1 | -
NTPP6: Nucleoside triphosphate pyrophosphorylase (atp) | ATP + H2O → AMP + H+ + Diphosphate | cytosol | 3.6.1.8 | WP_079700754.1 | -
PYK2: Pyruvate kinase(2) | H+ + Phosphoenolpyruvate + UDP → Pyruvate + UTP | cytosol | 2.7.1.40 | WP_079702759.1 | -
PYK3: Pyruvate kinase(3) | GDP + H+ + Phosphoenolpyruvate → GTP + Pyruvate | cytosol | 2.7.1.40 | WP_079702759.1 | -
RNDR1: Ribonucleoside-diphosphate reductase (ADP) | ADP + Reduced thioredoxin → DADP + H2O + Oxidized thioredoxin | cytosol | 1.17.4.1 | WP_079700654.1 or WP_079703249.1 | -
DADK: Deoxyadenylate kinase | ATP + DAMP ⇌ ADP + DADP | cytosol | 2.7.4.3 | WP_079700640.1 or WP_079703869.1 | -
NDPK8: Nucleoside-diphosphate kinase (ATP:dADP) | ATP + DADP ⇌ ADP + DATP | cytosol | 2.7.4.6 | WP_079702444.1 | -
DATPHs: DATP amine hydrolysis (spontaneous) | DATP + H+ + H2O → DITP + Ammonium | cytosol | - | none (spontaneous) | -
NTPP10: Nucleoside triphosphate pyrophosphorylase (ditp) | DITP + H2O → DIMP + H+ + Diphosphate | cytosol | 3.6.1.66 | WP_079700754.1 or WP_079702462.1 | -
NTD12: 5'-nucleotidase (dIMP) | DIMP + H2O → Deoxyinosine + Phosphate | cytosol | - | - | -
NTPP5: Nucleoside triphosphate pyrophosphorylase (datp) | DATP + H2O → DAMP + H+ + Diphosphate | cytosol | 3.6.1.19 | WP_079700754.1 | -
NTD6: 5'-nucleotidase (dAMP) | DAMP + H2O → Deoxyadenosine + Phosphate | cytosol | 3.1.3.89 | WP_079703653.1 or WP_079704135.1 | -
RNDR2: Ribonucleoside-diphosphate reductase (GDP) | GDP + Reduced thioredoxin → DGDP + H2O + Oxidized thioredoxin | cytosol | 1.17.4.1 | WP_079700654.1 or WP_079703249.1 | -
DGK1: Deoxyguanylate kinase (dGMP:ATP) | ATP + DGMP ⇌ ADP + DGDP | cytosol | 2.7.4.8 | WP_079702766.1 | -
NDPK5: Nucleoside-diphosphate kinase (ATP:dGDP) | ATP + DGDP ⇌ ADP + DGTP | cytosol | 2.7.4.6 | WP_079702444.1 | -
NTPP1: Nucleoside triphosphate pyrophosphorylase (dgtp) | DGTP + H2O → DGMP + H+ + Diphosphate | cytosol | 3.6.1.19 | WP_079700754.1 or WP_079701794.1 | -
NTD8: 5'-nucleotidase (dGMP) | DGMP + H2O → Deoxyguanosine + Phosphate | cytosol | 3.1.3.89 | WP_079703653.1 or WP_079704135.1 | -
RNDR4: Ribonucleoside-diphosphate reductase (UDP) | Reduced thioredoxin + UDP → DUDP + H2O + Oxidized thioredoxin | cytosol | 1.17.4.1 | WP_079700654.1 or WP_079703249.1 | -

Genes: WP_079702642.1, WP_079703869.1, WP_079702766.1, WP_079701803.1, WP_079703511.1, WP_079700615.1, WP_079703967.1, WP_079701883.1, WP_079702839.1, WP_079703670.1, WP_079701228.1, WP_079700723.1, WP_079700640.1, WP_079700700.1, WP_079703191.1, WP_079700829.1, WP_079701101.1, WP_079701311.1, WP_079701389.1, WP_079701618.1, WP_079702612.1, WP_079703271.1, WP_079702025.1, WP_079702202.1, WP_079703291.1, WP_079702262.1, WP_079700645.1, WP_079702988.1, WP_079700569.1, WP_079701953.1, WP_079702444.1, WP_079702767.1, WP_079703243.1, WP_079703653.1, WP_079704135.1, WP_079704136.1, WP_079703331.1, WP_079700754.1, WP_079701794.1, WP_079702462.1, WP_079703512.1, WP_079702759.1, WP_079701283.1, WP_079700654.1, WP_079703249.1, WP_079701582.1, WP_079702803.1, WP_079700720.1, WP_079702401.1